Organism: Chondrus crispus
Source: MapMan bin assignment (Mercator4 X4, Ensembl Plants 39)

Genes assigned to this bin (1):
- CHC_T00009484001 (DNA replication factor C complex subunit 1, RFc1)

MapMan bin: Cell cycle > interphase > DNA replication > elongation > DNA-tracking platform > PCNA sliding clamp loader complex > RFC1 component
Identifier: 13.2.2.3.4.2.1
Parent bin: Cell cycle > interphase > DNA replication > elongation > DNA-tracking platform > PCNA sliding clamp loader complex
